L-tyrosine biosynthesis in Actinomadura rubrisoli

Class: Amino-acid biosynthesis. Proteins placed by automatic annotation (unreviewed entries).

Sub-pathway: (4-hydroxyphenyl)pyruvate from prephenate (NAD(+) route)
Step 1 of 1: prephenate dehydrogenase (EC 1.3.1.12). Genes: E1298_18625 (A0A4R5BGJ5)
  prephenate + NAD(+) = 3-(4-hydroxyphenyl)pyruvate + CO2 + NADH [RHEA:13869]
